Protein glycosylation in Penicillium camemberti FM 013

Class: Protein modification. Proteins placed by automatic annotation (unreviewed entries).

Member: UDP-N-acetylglucosamine--dolichyl-phosphate N-acetylglucosaminephosphotransferase (EC 2.7.8.15). Genes: PCAMFM013_S019g000053 (A0A0G4PKB4)
  a di-trans,poly-cis-dolichyl phosphate + UDP-N-acetyl-alpha-D-glucosamine = an N-acetyl-alpha-D-glucosaminyl-diphospho-di-trans,poly-cis-dolichol + UMP [RHEA:13289]
Member: dolichyldiphosphatase (EC 3.6.1.43). Genes: PCAMFM013_S006g000298 (A0A0G4P633)
  a di-trans,poly-cis-dolichyl diphosphate + H2O = a di-trans,poly-cis-dolichyl phosphate + phosphate + H(+) [RHEA:14385]
Member: dolichyl-phosphate-mannose--protein mannosyltransferase (EC 2.4.1.109). Genes: PCAMFM013_S004g000107 (A0A0G4P1G7), PCAMFM013_S017g000007 (A0A0G4PI66)
  a di-trans,poly-cis-dolichyl beta-D-mannosyl phosphate + L-seryl-[protein] = 3-O-(alpha-D-mannosyl)-L-seryl-[protein] + a di-trans,poly-cis-dolichyl phosphate + H(+) [RHEA:17377]
  a di-trans,poly-cis-dolichyl beta-D-mannosyl phosphate + L-threonyl-[protein] = 3-O-(alpha-D-mannosyl)-L-threonyl-[protein] + a di-trans,poly-cis-dolichyl phosphate + H(+) [RHEA:53396]
Member: dolichyl-phosphate beta-D-mannosyltransferase (EC 2.4.1.83). Genes: PCAMFM013_S008g000413 (A0A0G4P9M8)
  a di-trans,poly-cis-dolichyl phosphate + GDP-alpha-D-mannose = a di-trans,poly-cis-dolichyl beta-D-mannosyl phosphate + GDP [RHEA:21184]
Member: dolichyl-diphosphooligosaccharide--protein glycotransferase (EC 2.4.99.18). Genes: PCAMFM013_S034g000047 (A0A0G4PS22)
  a di-trans,poly-cis-dolichyl diphosphooligosaccharide + L-asparaginyl-[protein] = N(4)-(oligosaccharide-(1->4)-N-acetyl-beta-D-glucosaminyl-(1->4)-N-acetyl-beta-D-glucosaminyl)-L-asparaginyl-[protein] + a di-trans,poly-cis-dolichyl diphosphate + H(+) [RHEA:22980]
Member: GDP-Man:Man2GlcNAc2-PP-dolichol alpha-1,6-mannosyltransferase (EC 2.4.1.257); GDP-Man:Man1GlcNAc2-PP-dolichol alpha-1,3-mannosyltransferase (EC 2.4.1.132). Genes: PCAMFM013_S016g000031 (A0A0G4PH94)
  an alpha-D-Man-(1->3)-beta-D-Man-(1->4)-beta-D-GlcNAc-(1->4)-alpha-D-GlcNAc-diphospho-di-trans,poly-cis-dolichol + GDP-alpha-D-mannose = an alpha-D-Man-(1->3)-[alpha-D-Man-(1->6)]-beta-D-Man-(1->4)-beta-D-GlcNAc-(1->4)-alpha-D-GlcNAc-diphospho-di-trans,poly-cis-dolichol + GDP + H(+) [RHEA:29519]
  a beta-D-Man-(1->4)-beta-D-GlcNAc-(1->4)-alpha-D-GlcNAc-diphospho-di-trans,poly-cis-dolichol + GDP-alpha-D-mannose = an alpha-D-Man-(1->3)-beta-D-Man-(1->4)-beta-D-GlcNAc-(1->4)-alpha-D-GlcNAc-diphospho-di-trans,poly-cis-dolichol + GDP + H(+) [RHEA:29515]
Member: GDP-Man:Man3GlcNAc2-PP-dolichol alpha-1,2-mannosyltransferase (EC 2.4.1.131). Genes: PCAMFM013_S021g000108 (A0A0G4PLY3)
  an alpha-D-Man-(1->3)-[alpha-D-Man-(1->6)]-beta-D-Man-(1->4)-beta-D-GlcNAc-(1->4)-alpha-D-GlcNAc-diphospho-di-trans,poly-cis-dolichol + 2 GDP-alpha-D-mannose = an alpha-D-Man-(1->2)-alpha-D-Man-(1->2)-alpha-D-Man-(1->3)-[alpha-D-Man-(1->6)]-beta-D-Man-(1->4)-beta-D-GlcNAc-(1->4)-alpha-D-GlcNAc-diphospho-di-trans,poly-cis-dolichol + 2 GDP + 2 H(+) [RHEA:29523]
Member: dolichyl-P-Man:Man5GlcNAc2-PP-dolichol alpha-1,3-mannosyltransferase (EC 2.4.1.258). Genes: PCAMFM013_S016g000134 (A0A0G4PI25)
  an alpha-D-Man-(1->2)-alpha-D-Man-(1->2)-alpha-D-Man-(1->3)-[alpha-D-Man-(1->6)]-beta-D-Man-(1->4)-beta-D-GlcNAc-(1->4)-alpha-D-GlcNAc-diphospho-di-trans,poly-cis-dolichol + a di-trans,poly-cis-dolichyl beta-D-mannosyl phosphate = an alpha-D-Man-(1->2)-alpha-D-Man-(1->2)-alpha-D-Man-(1->3)-[alpha-D-Man-(1->3)-alpha-D-Man-(1->6)]-beta-D-Man-(1->4)-beta-D-GlcNAc-(1->4)-alpha-D-GlcNAc-diphospho-di-trans,poly-cis-dolichol + a di-trans,poly-cis-dolichyl phosphate + H(+) [RHEA:29527]
Member: dolichyl-P-Man:Man7GlcNAc2-PP-dolichol alpha-1,6-mannosyltransferase (EC 2.4.1.260). Genes: PCAMFM013_S005g000328 (A0A0G4P4D4)
  an alpha-D-Man-(1->2)-alpha-D-Man-(1->2)-alpha-D-Man-(1->3)-[alpha-D-Man-(1->2)-alpha-D-Man-(1->3)-alpha-D-Man-(1->6)]-beta-D-Man-(1->4)-beta-D-GlcNAc-(1->4)-alpha-D-GlcNAc-diphospho-di-trans,poly-cis-dolichol + a di-trans,poly-cis-dolichyl beta-D-mannosyl phosphate = an alpha-D-Man-(1->2)-alpha-D-Man-(1->2)-alpha-D-Man-(1->3)-[alpha-D-Man-(1->2)-alpha-D-Man-(1->3)-[alpha-D-Man-(1->6)]-alpha-D-Man-(1->6)]-beta-D-Man-(1->4)-beta-D-GlcNAc-(1->4)-alpha-D-GlcNAc-diphospho-di-trans,poly-cis-dolichol + a di-trans,poly-cis-dolichyl phosphate + H(+) [RHEA:29535]
Member: dolichyl-P-Glc:Glc2Man9GlcNAc2-PP-dolichol alpha-1,2-glucosyltransferase (EC 2.4.1.256). Genes: PCAMFM013_S019g000023 (A0A0G4PJJ8)
  an alpha-D-Glc-(1->3)-alpha-D-Glc-(1->3)-alpha-D-Man-(1->2)-alpha-D-Man-(1->2)-alpha-D-Man-(1->3)-[alpha-D-Man-(1->2)-alpha-D-Man-(1->3)-[alpha-D-Man-(1->2)-alpha-D-Man-(1->6)]-alpha-D-Man-(1->6)]-beta-D-Man-(1->4)-beta-D-GlcNAc-(1->4)-alpha-D-GlcNAc-diphospho-di-trans,poly-cis-dolichol + a di-trans,poly-cis-dolichyl beta-D-glucosyl phosphate = a alpha-D-Glc-(1->2)-alpha-D-Glc-(1->3)-alpha-D-Glc-(1->3)-alpha-D-Man-(1->2)-alpha-D-Man-(1->2)-alpha-D-Man-(1->3)-[alpha-D-Man-(1->2)-alpha-D-Man-(1->3)-[alpha-D-Man-(1->2)-alpha-D-Man-(1->6)]-alpha-D-Man-(1->6)]-beta-D-Man-(1->4)-beta-D-GlcNAc-(1->4)-alpha-D-GlcNAc-diphospho-di-trans,poly-cis-dolichol + a di-trans,poly-cis-dolichyl phosphate + H(+) [RHEA:29543]
Member: dolichyl-P-Glc:Glc1Man9GlcNAc2-PP-dolichol alpha-1,3-glucosyltransferase (EC 2.4.1.265). Genes: PCAMFM013_S004g000760 (A0A0G4P3E3)
  an alpha-D-Glc-(1->3)-alpha-D-Man-(1->2)-alpha-D-Man-(1->2)-alpha-D-Man-(1->3)-[alpha-D-Man-(1->2)-alpha-D-Man-(1->3)-[alpha-D-Man-(1->2)-alpha-D-Man-(1->6)]-alpha-D-Man-(1->6)]-beta-D-Man-(1->4)-beta-D-GlcNAc-(1->4)-alpha-D-GlcNAc-diphospho-di-trans,poly-cis-dolichol + a di-trans,poly-cis-dolichyl beta-D-glucosyl phosphate = an alpha-D-Glc-(1->3)-alpha-D-Glc-(1->3)-alpha-D-Man-(1->2)-alpha-D-Man-(1->2)-alpha-D-Man-(1->3)-[alpha-D-Man-(1->2)-alpha-D-Man-(1->3)-[alpha-D-Man-(1->2)-alpha-D-Man-(1->6)]-alpha-D-Man-(1->6)]-beta-D-Man-(1->4)-beta-D-GlcNAc-(1->4)-alpha-D-GlcNAc-diphospho-di-trans,poly-cis-dolichol + a di-trans,poly-cis-dolichyl phosphate + H(+) [RHEA:31307]
Member: ditrans,polycis-polyprenyl diphosphate synthase [(2E,6E)-farnesyl diphosphate specific] (EC 2.5.1.87). Genes: PCAMFM013_S003g000781 (A0A0G4P128)
  n isopentenyl diphosphate + (2E,6E)-farnesyl diphosphate = a di-trans,poly-cis-polyprenyl diphosphate + n diphosphate [RHEA:53008]
Member: dolichyl-phosphate-mannose--protein mannosyltransferase (EC 2.4.1.109). Genes: PCAMFM013_S007g000008 (A0A0G4P6U6)
  a di-trans,poly-cis-dolichyl beta-D-mannosyl phosphate + L-threonyl-[protein] = 3-O-(alpha-D-mannosyl)-L-threonyl-[protein] + a di-trans,poly-cis-dolichyl phosphate + H(+) [RHEA:53396]
  a di-trans,poly-cis-dolichyl beta-D-mannosyl phosphate + L-seryl-[protein] = 3-O-(alpha-D-mannosyl)-L-seryl-[protein] + a di-trans,poly-cis-dolichyl phosphate + H(+) [RHEA:17377]
Member: mannosyl-oligosaccharide 1,2-alpha-mannosidase (EC 3.2.1.113). Genes: PCAMFM013_S013g000105 (A0A0G4PF10)
  N(4)-(alpha-D-Man-(1->2)-alpha-D-Man-(1->2)-alpha-D-Man-(1->3)-[alpha-D-Man-(1->2)-alpha-D-Man-(1->3)-[alpha-D-Man-(1->2)-alpha-D-Man-(1->6)]-alpha-D-Man-(1->6)]-beta-D-Man-(1->4)-beta-D-GlcNAc-(1->4)-beta-D-GlcNAc)-L-asparaginyl-[protein] (N-glucan mannose isomer 9A1,2,3B1,2,3) + 4 H2O = N(4)-(alpha-D-Man-(1->3)-[alpha-D-Man-(1->3)-[alpha-D-Man-(1->6)]-alpha-D-Man-(1->6)]-beta-D-Man-(1->4)-beta-D-GlcNAc-(1->4)-beta-D-GlcNAc)-L-asparaginyl-[protein] (N-glucan mannose isomer 5A1,2) + 4 beta-D-mannose [RHEA:56008]
  N(4)-(alpha-D-Man-(1->2)-alpha-D-Man-(1->2)-alpha-D-Man-(1->3)-[alpha-D-Man-(1->3)-[alpha-D-Man-(1->2)-alpha-D-Man-(1->6)]-alpha-D-Man-(1->6)]-beta-D-Man-(1->4)-beta-D-GlcNAc-(1->4)-beta-D-GlcNAc)-L-asparaginyl-[protein] (N-glucan mannose isomer 8A1,2,3B1,3) + 3 H2O = N(4)-(alpha-D-Man-(1->3)-[alpha-D-Man-(1->3)-[alpha-D-Man-(1->6)]-alpha-D-Man-(1->6)]-beta-D-Man-(1->4)-beta-D-GlcNAc-(1->4)-beta-D-GlcNAc)-L-asparaginyl-[protein] (N-glucan mannose isomer 5A1,2) + 3 beta-D-mannose [RHEA:56028]
Member: mannosyl-oligosaccharide 1,2-alpha-mannosidase (EC 3.2.1.113). Genes: PCAMFM013_S021g000069 (A0A0G4PLA8), PCAMFM013_S056g000033 (A0A0G4PWT8)
  N(4)-(alpha-D-Man-(1->2)-alpha-D-Man-(1->2)-alpha-D-Man-(1->3)-[alpha-D-Man-(1->3)-[alpha-D-Man-(1->2)-alpha-D-Man-(1->6)]-alpha-D-Man-(1->6)]-beta-D-Man-(1->4)-beta-D-GlcNAc-(1->4)-beta-D-GlcNAc)-L-asparaginyl-[protein] (N-glucan mannose isomer 8A1,2,3B1,3) + 3 H2O = N(4)-(alpha-D-Man-(1->3)-[alpha-D-Man-(1->3)-[alpha-D-Man-(1->6)]-alpha-D-Man-(1->6)]-beta-D-Man-(1->4)-beta-D-GlcNAc-(1->4)-beta-D-GlcNAc)-L-asparaginyl-[protein] (N-glucan mannose isomer 5A1,2) + 3 beta-D-mannose [RHEA:56028]
  N(4)-(alpha-D-Man-(1->2)-alpha-D-Man-(1->2)-alpha-D-Man-(1->3)-[alpha-D-Man-(1->2)-alpha-D-Man-(1->3)-[alpha-D-Man-(1->2)-alpha-D-Man-(1->6)]-alpha-D-Man-(1->6)]-beta-D-Man-(1->4)-beta-D-GlcNAc-(1->4)-beta-D-GlcNAc)-L-asparaginyl-[protein] (N-glucan mannose isomer 9A1,2,3B1,2,3) + 4 H2O = N(4)-(alpha-D-Man-(1->3)-[alpha-D-Man-(1->3)-[alpha-D-Man-(1->6)]-alpha-D-Man-(1->6)]-beta-D-Man-(1->4)-beta-D-GlcNAc-(1->4)-beta-D-GlcNAc)-L-asparaginyl-[protein] (N-glucan mannose isomer 5A1,2) + 4 beta-D-mannose [RHEA:56008]
Member: polyprenal reductase (EC 1.3.1.94). Genes: PCAMFM013_S001g000896 (A0A0G4NV36)
  a di-trans,poly-cis-dolichal + NADP(+) = a di-trans,poly-cis-polyprenal + NADPH + H(+) [RHEA:80727]
Other members. Genes: PCAMFM013_S001g000245 (A0A0G4NT49), PCAMFM013_S001g000624 (A0A0G4NUM7), PCAMFM013_S001g000945 (A0A0G4NVA4), PCAMFM013_S004g000692 (A0A0G4P345), PCAMFM013_S005g000203 (A0A0G4P410), PCAMFM013_S010g000167 (A0A0G4PBT3), PCAMFM013_S010g000414 (A0A0G4PCE0), PCAMFM013_S013g000213 (A0A0G4PFC4), PCAMFM013_S014g000302 (A0A0G4PGG0), PCAMFM013_S015g000254 (A0A0G4PH71), PCAMFM013_S024g000076 (A0A0G4PNY7), PCAMFM013_S033g000020 (A0A0G4PRQ5), PCAMFM013_S042g000027 (A0A0G4PU95)
